# Nicotinate and nicotinamide metabolism - Xanthomonas cannabis DAR41331
KEGG pathway xcd00760
Organism: Xanthomonas cannabis DAR41331
Projected from a reference pathway through KEGG orthologs, so not all of it need apply to this organism.
Only part of this genome's gene assignments is listed here.
Class: Metabolism > Metabolism of cofactors and vitamins

[Reactions]
  Nicotinate D-ribonucleotide <=> Nicotinate. Nicotinate D-ribonucleotide + Diphosphate + ADP + Orthophosphate <=> Nicotinate + 5-Phospho-alpha-D-ribose 1-diphosphate + ATP + H2O + H+ (R01724, EC 6.3.4.21). Catalysed by nicotinate phosphoribosyltransferase: pncB (RZV17_03865).
  Nicotinate D-ribonucleotide => Nicotinate D-ribonucleoside. Nicotinate D-ribonucleotide + H2O <=> Nicotinate D-ribonucleoside + Orthophosphate (R03346, EC 3.1.3.5). Catalysed by 5'/3'-nucleotidase: surE (RZV17_08620).
  Deamino-NAD+ => Nicotinate D-ribonucleotide. Deamino-NAD+ + H2O <=> AMP + Nicotinate D-ribonucleotide (R03004, EC 3.6.1.22, 3.6.1.9). Catalysed by NAD+ diphosphatase: nudC (RZV17_02545); nucleoside triphosphate diphosphatase: mazG (RZV17_14625).
  NAD+ => Nicotinamide D-ribonucleotide. NAD+ + H2O <=> AMP + Nicotinamide D-ribonucleotide (R00103, EC 3.6.1.22, 3.6.1.9). Catalysed by NAD+ diphosphatase: nudC; nucleoside triphosphate diphosphatase: mazG.
  Nicotinamide D-ribonucleotide => Nicotinamide-beta-riboside. Nicotinamide D-ribonucleotide + H2O <=> Nicotinamide-beta-riboside + Orthophosphate (R02323, EC 3.1.3.5). Catalysed by 5'/3'-nucleotidase: surE.
